Glyoxylate cycle in Cellulomonas fimi

Class: Carbohydrate metabolism. Proteins placed by automatic annotation (unreviewed entries).

Sub-pathway: (S)-malate from isocitrate
Step 2 of 2: malate synthase (EC 2.3.3.9). Genes: HIR71_09680 (A0A7Y0M121)
  glyoxylate + acetyl-CoA + H2O = (S)-malate + CoA + H(+) [RHEA:18181]
